Pathway: Sulfur metabolism - Streptomyces violaceoruber
KEGG pathway svu00920
Organism: Streptomyces violaceoruber (Prokaryotes > Bacteria > Actinomycetota > Streptomyces)
The steps and any description are KEGG's general ones. This genome's genes are matched to them by orthology.
Class: Metabolism > Energy metabolism

Sulfur is an essential element for life and the metabolism of organic sulfur compounds plays an important role in the global sulfur cycle. Sulfur occurs in various oxidation states ranging from +6 in sulfate to -2 in sulfide (H2S). Sulfate reduction can occur in both an energy consuming assimilatory pathway and an energy producing dissimilatory pathway. The assimilatory pathway, which is found in a wide range of organisms, produces reduced sulfur compounds for the biosynthesis of S-containing amino acids and does not lead to direct excretion of sulfide. In the dissimilatory pathway, which is restricted to obligatory anaerobic bacterial and archaeal lineages, sulfate (or sulfur) is the terminal electron acceptor of the respiratory chain producing large quantities of inorganic sulfide. Both pathways start from the activation of sulfate by reaction with ATP to form adenylyl sulfate (APS). In the assimilatory pathway APS is converted to 3'-phosphoadenylyl sulfate (PAPS) and then reduced to sulfite, and sulfite is further reduced to sulfide by the assimilatory sulfite reductase. In the dissimilatory pathway APS is directly reduced to sulfite, and sulfite is further reduced to sulfide by the dissimilatory sulfite reductase. The capacity for oxidation of sulfur is quite widespread among bacteria and archaea, comprising phototrophs and chemolithoautotrophs. The SOX (sulfur-oxidation) system is a well-known sulfur oxidation pathway and is found in both photosynthetic and non-photosynthetic sulfur-oxidizing bacteria. Green sulfur bacteria and purple sulfur bacteria carry out anoxygenic photosynthesis with reduced sulfur compounds such as sulfide and elemental sulfur, as well as thiosulfate (in some species with the SOX system), as the electron donor for photoautotrophic growth. In some chemolithoautotrophic sulfur oxidizers (such as Thiobacillus denitrificans), it has been suggested that dissimilatory sulfur reduction enzymes operate in the reverse direction, forming a sulfur oxidation pathway from sulfite to APS and then to sulfate.

[Assimilatory sulfate reduction, sulfate => H2S (module M00176, complete in this genome)]
Step 1: Sulfate <=> Adenylyl sulfate. ATP + Sulfate <=> Diphosphate + Adenylyl sulfate (R00529, EC 2.7.7.4). Catalysed by sulfate adenylyltransferase subunit 1: B1H20_29010, B1H20_29975; sulfate adenylyltransferase subunit 2: B1H20_29015, B1H20_29970.
Step 2: Adenylyl sulfate => 3'-Phosphoadenylyl sulfate. ATP + Adenylyl sulfate <=> ADP + 3'-Phosphoadenylyl sulfate (R00509, EC 2.7.1.25). Catalysed by adenylylsulfate kinase: B1H20_29020.
Step 3: 3'-Phosphoadenylyl sulfate => Sulfite. Thioredoxin + 3'-Phosphoadenylyl sulfate <=> Thioredoxin disulfide + Sulfite + Adenosine 3',5'-bisphosphate (R02021, EC 1.8.4.8). Catalysed by phosphoadenosine phosphosulfate reductase: B1H20_29025.
Step 4: Sulfite <=> Hydrogen sulfide. Hydrogen sulfide + 3 NADP+ + 3 H2O <=> Sulfite + 3 NADPH + 3 H+ (R00858, EC 1.8.1.2). Catalysed by sulfite reductase (NADPH) flavoprotein alpha-component: B1H20_03340. Alternatively: Hydrogen sulfide + 6 Oxidized ferredoxin + 3 H2O <=> Sulfite + 6 Reduced ferredoxin + 6 H+ (R00859, EC 1.8.7.1). Catalysed by sulfite reductase (ferredoxin): B1H20_29035.

[Further reactions]
* O-Acetyl-L-serine + Hydrogen sulfide => L-Cysteine. O-Acetyl-L-serine + Hydrogen sulfide <=> L-Cysteine + Acetate (R00897, EC 2.5.1.47). Catalysed by cysteine synthase: B1H20_01910.
* Thiosulfate => Tetrathionate. 2 Thiosulfate + Decylubiquinone <=> Tetrathionate + Decylubiquinol (R07177, EC 1.8.5.2). Catalysed by thiosulfate dehydrogenase (quinone) large subunit: B1H20_20755, B1H20_22230.
* O-Succinyl-L-homoserine + Hydrogen sulfide => Succinate + L-Homocysteine. O-Succinyl-L-homoserine + Hydrogen sulfide <=> L-Homocysteine + Succinate (R01288, EC 2.5.1.48). Catalysed by cystathionine gamma-synthase: B1H20_23085.
* Thiosulfate => Sulfite. Thiosulfate + Cyanide ion <=> Sulfite + Thiocyanate (R01931, EC 2.8.1.1). Catalysed by thiosulfate/3-mercaptopyruvate sulfurtransferase: B1H20_15915, B1H20_19010, B1H20_27645.
* L-Homoserine => O-Succinyl-L-homoserine. Succinyl-CoA + L-Homoserine <=> CoA + O-Succinyl-L-homoserine (R01777, EC 2.3.1.46). Catalysed by homoserine O-acetyltransferase/O-succinyltransferase: B1H20_01435.
* Taurine => Sulfite. Taurine + 2-Oxoglutarate + Oxygen <=> Sulfite + Aminoacetaldehyde + Succinate + CO2 (R05320, EC 1.14.11.17). Catalysed by taurine dioxygenase: B1H20_20945.
* Alkanesulfonate => Sulfite. Alkanesulfonate + Reduced FMN + Oxygen <=> Aldehyde + FMN + Sulfite + H2O (R07210, EC 1.14.14.5). Catalysed by FMN reductase: B1H20_16235; alkanesulfonate monooxygenase: B1H20_02875.
* Methanesulfonic acid => Sulfite. Methanesulfonic acid + Reduced FMN + Oxygen <=> FMN + Sulfite + H2O + Formaldehyde (R10206, EC 1.14.14.34, 1.14.14.5). Catalysed by FMN reductase: B1H20_16235; alkanesulfonate monooxygenase: B1H20_02875.

[Other genes on the map]
* B1H20_20935: glycine/betaine ABC transporter substrate-binding protein [K15551]
* B1H20_20930: ABC transporter permease [K15552]
* B1H20_20940: ABC transporter [K10831; EC 7.6.2.7]
* B1H20_02870: ABC transporter substrate-binding protein [K15553]
* B1H20_29005: sulfate ABC transporter substrate-binding protein [K15553]
* B1H20_02860: ABC transporter permease [K15554]
* B1H20_28995: sulfate ABC transporter permease [K15554]
* B1H20_02865: aliphatic sulfonate ABC transporter ATP-binding protein [K15555; EC 7.6.2.14]
* B1H20_29000: sulfate ABC transporter ATP-binding protein [K15555; EC 7.6.2.14]

[Compounds on the reference map, across all species]
Acetate; Succinate; 3'-Phosphoadenylyl sulfate; Adenosine 3',5'-bisphosphate; Sulfate; L-Serine; Acetaldehyde; Sulfur; Sulfite; L-Cysteine; L-Homocysteine; Adenylyl sulfate; Taurine; L-Homoserine; Hydrogen sulfide; Thiosulfate; Methanethiol; Dimethyl sulfide; O-Acetyl-L-serine; O-Succinyl-L-homoserine; Trithionate; Tetrathionate; 2-(Methylthio)ethanesulfonate; S,S-Dimethyl-beta-propiothetin; 3-(Methylthio)propanoate; Dimethyl sulfone; Dimethyl sulfoxide; Methanesulfonic acid; Alkanesulfonate; S-Sulfanylglutathione; Polysulfide; 3-(Methylthio)propanoyl-CoA; 3-(Methylthio)acryloyl-CoA; Protein-trisulfide

[Modules complete in this genome]
* Assimilatory sulfate reduction, sulfate => H2S (M00176)

[Related pathways]
* Glycine, serine and threonine metabolism; Cysteine and methionine metabolism; Methane metabolism; Other carbon fixation pathways
